Biotin biosynthesis in Telmatospirillum siberiense

Class: Cofactor biosynthesis. Proteins placed by automatic annotation (unreviewed entries).

Sub-pathway: 7,8-diaminononanoate from 8-amino-7-oxononanoate (SAM route)
Step 1 of 1: adenosylmethionine--8-amino-7-oxononanoate transaminase (EC 2.6.1.62). Genes: bioA (CWS72_15045, A0A2N3PTR6)
  (8S)-8-amino-7-oxononanoate + S-adenosyl-L-methionine = S-adenosyl-4-methylsulfanyl-2-oxobutanoate + (7R,8S)-7,8-diammoniononanoate [RHEA:16861]

Sub-pathway: biotin from 7,8-diaminononanoate
Step 1 of 2: dethiobiotin synthase (EC 6.3.3.3). Genes: bioD (CWS72_15040, A0A2N3PTS7)
  (7R,8S)-7,8-diammoniononanoate + CO2 + ATP = (4R,5S)-dethiobiotin + ADP + phosphate + 3 H(+) [RHEA:15805]
Step 2 of 2: biotin synthase (EC 2.8.1.6). Genes: bioB (CWS72_15020, A0A2N3PTT1)
  (4R,5S)-dethiobiotin + (sulfur carrier)-SH + 2 reduced [2Fe-2S]-[ferredoxin] + 2 S-adenosyl-L-methionine = (sulfur carrier)-H + biotin + 2 5'-deoxyadenosine + 2 L-methionine + 2 oxidized [2Fe-2S]-[ferredoxin] [RHEA:22060]
